Peptidoglycan biosynthesis in Alteromonas profundi

Class: Cell wall biogenesis. Proteins placed by automatic annotation (unreviewed entries).

Member: D-alanine--D-alanine ligase (EC 6.3.2.4). Genes: ddl (GTH32_03115, A0A7X5RJQ9)
  2 D-alanine + ATP = D-alanyl-D-alanine + ADP + phosphate + H(+) [RHEA:11224]
Member: UDP-N-acetylmuramate dehydrogenase (EC 1.3.1.98). Genes: murB (GTH32_18880, A0A7X5LPS8)
  UDP-N-acetyl-alpha-D-muramate + NADP(+) = UDP-N-acetyl-3-O-(1-carboxyvinyl)-alpha-D-glucosamine + NADPH + H(+) [RHEA:12248]
Member: UDP-N-acetylmuramoyl-L-alanine--D-glutamate ligase (EC 6.3.2.9). Genes: murD (GTH32_03135, A0A7X5LIV5)
  UDP-N-acetyl-alpha-D-muramoyl-L-alanine + D-glutamate + ATP = UDP-N-acetyl-alpha-D-muramoyl-L-alanyl-D-glutamate + ADP + phosphate + H(+) [RHEA:16429]
Member: UDP-N-acetylglucosamine 1-carboxyvinyltransferase (EC 2.5.1.7). Genes: murA (GTH32_00300, A0A7X5LHV0)
  phosphoenolpyruvate + UDP-N-acetyl-alpha-D-glucosamine = UDP-N-acetyl-3-O-(1-carboxyvinyl)-alpha-D-glucosamine + phosphate [RHEA:18681]
Member: UDP-N-acetylmuramate--L-alanine ligase (EC 6.3.2.8). Genes: murC (GTH32_03120, A0A7X5LJM0)
  UDP-N-acetyl-alpha-D-muramate + L-alanine + ATP = UDP-N-acetyl-alpha-D-muramoyl-L-alanine + ADP + phosphate + H(+) [RHEA:23372]
Member: peptidoglycan glycosyltransferase (EC 2.4.99.28). Genes: ftsW (GTH32_03130, A0A7X5LIW3), mrcB (GTH32_12930, A0A7X5LMF5), rodA (GTH32_10560, A0A7X5LMG3), GTH32_13135 (A0A7X5RLJ2)
  [GlcNAc-(1->4)-Mur2Ac(oyl-L-Ala-gamma-D-Glu-L-Lys-D-Ala-D-Ala)](n)-di-trans,octa-cis-undecaprenyl diphosphate + beta-D-GlcNAc-(1->4)-Mur2Ac(oyl-L-Ala-gamma-D-Glu-L-Lys-D-Ala-D-Ala)-di-trans,octa-cis-undecaprenyl diphosphate = [GlcNAc-(1->4)-Mur2Ac(oyl-L-Ala-gamma-D-Glu-L-Lys-D-Ala-D-Ala)](n+1)-di-trans,octa-cis-undecaprenyl diphosphate + di-trans,octa-cis-undecaprenyl diphosphate + H(+) [RHEA:23708]
Member: UDP-N-acetylmuramoyl-tripeptide--D-alanyl-D-alanine ligase (EC 6.3.2.10). Genes: murF (GTH32_03145, A0A7X5LIZ4)
  D-alanyl-D-alanine + UDP-N-acetyl-alpha-D-muramoyl-L-alanyl-gamma-D-glutamyl-meso-2,6-diaminopimelate + ATP = UDP-N-acetyl-alpha-D-muramoyl-L-alanyl-gamma-D-glutamyl-meso-2,6-diaminopimeloyl-D-alanyl-D-alanine + ADP + phosphate + H(+) [RHEA:28374]
Member: phospho-N-acetylmuramoyl-pentapeptide-transferase (EC 2.7.8.13). Genes: mraY (GTH32_03140, A0A7X5LIX6)
  UDP-N-acetyl-alpha-D-muramoyl-L-alanyl-gamma-D-glutamyl-meso-2,6-diaminopimeloyl-D-alanyl-D-alanine + di-trans,octa-cis-undecaprenyl phosphate = di-trans,octa-cis-undecaprenyl diphospho-N-acetyl-alpha-D-muramoyl-L-alanyl-D-glutamyl-meso-2,6-diaminopimeloyl-D-alanyl-D-alanine + UMP [RHEA:28386]
Member: undecaprenyldiphospho-muramoylpentapeptide beta-N-acetylglucosaminyltransferase (EC 2.4.1.227). Genes: murG (GTH32_03125, A0A7X5LIV6)
  di-trans,octa-cis-undecaprenyl diphospho-N-acetyl-alpha-D-muramoyl-L-alanyl-D-glutamyl-meso-2,6-diaminopimeloyl-D-alanyl-D-alanine + UDP-N-acetyl-alpha-D-glucosamine = di-trans,octa-cis-undecaprenyl diphospho-[N-acetyl-alpha-D-glucosaminyl-(1->4)]-N-acetyl-alpha-D-muramoyl-L-alanyl-D-glutamyl-meso-2,6-diaminopimeloyl-D-alanyl-D-alanine + UDP + H(+) [RHEA:31227]
Other members. Genes: ftsI (GTH32_03155, A0A7X5LIV7), murE (GTH32_03150, A0A7X5LK40), GTH32_10570 (A0A7X5LLM3), mrdA (GTH32_10555, A0A7X5RL30), GTH32_08955 (A0A7X5RLC8), murJ (GTH32_13505, A0A7X5RLR5)
